Organism: Rattus norvegicus (translated from human by orthology)
Evidence: text mining, prediction, high-throughput screens or automatic expansion of pathway diagrams; not curated as such by hand

Text-mined or predicted regulation:
Phosphorylation at Tyr44 by A0A8J8XNH3 [PhosphoNetworks]
Phosphorylation at Ser419 by Grk5 [PhosphoNetworks]

Target: Eno1
Identifier: P04764
Protein name: Alpha-enolase